DTTP biosynthesis in Novosphingobium aerophilum

Class: Pyrimidine metabolism. Proteins placed by automatic annotation (unreviewed entries).

Member: thymidylate synthase (EC 2.1.1.45). Genes: thyA (H7F49_14135, A0A7X1KD01)
  dUMP + (6R)-5,10-methylene-5,6,7,8-tetrahydrofolate = 7,8-dihydrofolate + dTMP [RHEA:12104]
